Organism: Knoellia subterranea KCTC 19937. Proteins placed by automatic annotation (unreviewed entries).

Member: acyl phosphate:glycerol-3-phosphate acyltransferase (EC 2.3.1.275). Genes: plsY (N803_09110, A0A0A0JDP9)
  an acyl phosphate + sn-glycerol 3-phosphate = a 1-acyl-sn-glycero-3-phosphate + phosphate [RHEA:34075]
Other members. Genes: N803_07805 (A0A0A0JSN1), N803_00900 (A0A0A0JTW0)

Pathway: phospholipid metabolism (lipid metabolism) in Knoellia subterranea KCTC 19937.
